# Lipid metabolism > lipid degradation > triacylglycerol lipase activities > diacyl-/triacylglycerol lipase activities > lipase (LIP)

Organism: Lactuca sativa
Source: MapMan bin assignment (PLAZA 5.0)

Genes assigned to this bin (5):
Lsat_1_v5_gn_4_185161, Lsat_1_v5_gn_5_116180, Lsat_1_v5_gn_5_116261, Lsat_1_v5_gn_5_123321, Lsat_1_v5_gn_9_105201

Identifier: 5.7.1.2.2
Parent bin: Lipid metabolism > lipid degradation > triacylglycerol lipase activities > diacyl-/triacylglycerol lipase activities
